Pathway: Phosphonate and phosphinate metabolism - Allostella sp. ATCC 35155
KEGG pathway stel00440
Organism: Allostella sp. ATCC 35155 (Prokaryotes > Bacteria > Alphaproteobacteria > Allostella)
The steps and any description are KEGG's general ones. This genome's genes are matched to them by orthology.
Class: Metabolism > Metabolism of other amino acids

## Reactions
Phosphoenolpyruvate <=> 3-Phosphonopyruvate (R00661, EC 5.4.2.9). Catalysed by phosphoenolpyruvate phosphomutase: pepM (STAQ_05370).
Phosphonoacetaldehyde => Phosphonoacetate. Phosphonoacetaldehyde + NAD+ + H2O <=> Phosphonoacetate + NADH + H+ (R04251, EC 1.2.1.-). Catalysed by phosphonoacetaldehyde dehydrogenase: STAQ_37230.
Phosphonoacetate => Acetate. Phosphonoacetate + H2O <=> Acetate + Orthophosphate (R00318, EC 3.11.1.2). Catalysed by phosphonoacetate hydrolase: STAQ_37220.
Methylphosphonate => alpha-D-Ribose 1-methylphosphonate 5-triphosphate. ATP + Methylphosphonate <=> alpha-D-Ribose 1-methylphosphonate 5-triphosphate + Adenine (R10185, EC 2.7.8.37). Catalysed by alpha-D-ribose 1-methylphosphonate 5-triphosphate synthase subunit PhnL: phnL (STAQ_25130); alpha-D-ribose 1-methylphosphonate 5-triphosphate synthase subunit PhnI: phnI (STAQ_25100); alpha-D-ribose 1-methylphosphonate 5-triphosphate synthase subunit PhnH: phnH (STAQ_25090); alpha-D-ribose 1-methylphosphonate 5-triphosphate synthase subunit PhnG: STAQ_25080.
alpha-D-Ribose 1-methylphosphonate 5-triphosphate => alpha-D-Ribose 1-methylphosphonate 5-phosphate. alpha-D-Ribose 1-methylphosphonate 5-triphosphate + H2O <=> alpha-D-Ribose 1-methylphosphonate 5-phosphate + Diphosphate (R10186, EC 3.6.1.63). Catalysed by alpha-D-ribose 1-methylphosphonate 5-triphosphate diphosphatase: phnM (STAQ_25060), STAQ_25140.
alpha-D-Ribose 1-methylphosphonate 5-phosphate => Methane + alpha-D-Ribose 1,2-cyclic phosphate 5-phosphate. alpha-D-Ribose 1-methylphosphonate 5-phosphate + S-Adenosyl-L-methionine + Reduced acceptor <=> alpha-D-Ribose 1,2-cyclic phosphate 5-phosphate + Methane + L-Methionine + 5'-Deoxyadenosine + Acceptor (R10204, EC 4.7.1.1). Catalysed by alpha-D-ribose 1-methylphosphonate 5-phosphate C-P lyase: phnJ (STAQ_25110).
alpha-D-Ribose 1,2-cyclic phosphate 5-phosphate => D-Ribose 1,5-bisphosphate. alpha-D-Ribose 1,2-cyclic phosphate 5-phosphate + H2O <=> D-Ribose 1,5-bisphosphate (R10205, EC 3.1.4.55). Catalysed by phosphoribosyl 1,2-cyclic phosphate phosphodiesterase: STAQ_23510.
2-Aminoethylphosphonate => Phosphonoacetaldehyde. 2-Aminoethylphosphonate + Pyruvate <=> Phosphonoacetaldehyde + L-Alanine (R04152, EC 2.6.1.37). Catalysed by 2-aminoethylphosphonate-pyruvate transaminase: phnW (STAQ_37210).
